Organism: Homo sapiens

Predicted complexes listed under this subunit:
1. [this subunit], PRRT2, FAM234A [hu.MAP3]
2. [this subunit], PRRT2, TMPRSS12, FAM234A [hu.MAP3]

Subunit: XKRX